DNA damage response > DNA damage sensing and signalling > DNA damage checkpoint activation > 9-1-1 DNA damage sensor complex > component HUS1
Utricularia gibba, MapMan bin assignment (PLAZA 5.0)

Identifier: 14.1.3.2.3
Parent bin: DNA damage response > DNA damage sensing and signalling > DNA damage checkpoint activation > 9-1-1 DNA damage sensor complex

Genes assigned to this bin (1):
- unitig_62.g23595
